Fatty Acid Metabolism in Methylobacterium nodulans ORS 2060
Subsystem of EMBL GEMs Methylobacterium nodulans ORS 2060, a genome-scale metabolic model of Methylobacterium nodulans ORS 2060. It holds 3 reactions.
The model file names no subsystems; reactions are grouped by the subsystem or pathway that their identifiers have in BiGG, VMH, KEGG or MetaCyc, so a group may be only a fragment of its pathway.

- H2O + Phosphatidylethanolamine (dihexadecanoyl, n-C16:0) => 2-Acyl-sn-glycero-3-phosphoethanolamine (n-C16:0) + H+ + Hexadecanoate (n-C16:0) in the cytosol. PLIPA1E160 (EC 3.1.1.32), no gene assigned.
- H2O + Phosphatidylethanolamine (dioctadecanoyl, n-C18:0) => 2-Acyl-sn-glycero-3-phosphoethanolamine (n-C18:0) + H+ + Octadecanoate (n-C18:0) in the cytosol. PLIPA1E180 (EC 3.1.1.32), no gene assigned.
- 3 H+ + Malonyl-CoA + 2 NADPH + Octadecanoate (n-C18:0) => CO2 + CoA + H2O + 2 NADP+ + Arachidic acid in the cytosol. FAS200, no gene assigned.